Organism: Candidatus Pantoea deserta. Proteins placed by automatic annotation (unreviewed entries).

Member: ribonucleoside-diphosphate reductase (EC 1.17.4.1). Genes: nrdF (BBB56_08700, A0A3N4P7W1), nrdE (BBB56_08695, A0A3N4PF31), BBB56_12435 (A0A3N4PL91)
  a 2'-deoxyribonucleoside 5'-diphosphate + [thioredoxin]-disulfide + H2O = a ribonucleoside 5'-diphosphate + [thioredoxin]-dithiol [RHEA:23252]
Other members. Genes: BBB56_12440 (A0A3N4NW96)

Pathway: DNA replication (genetic information processing) in Candidatus Pantoea deserta.
